A KEGG organism pathway
Organism: Bubalus kerabau (carabao) (Eukaryotes > Animals > Mammals > Artiodactyla)
The steps and any description are KEGG's general ones. This genome's genes are matched to them by orthology.
Only part of this genome's gene assignments is listed here.

[Genes]
- HMOX1 (129647494): heme oxygenase 1 [K00510; EC 1.14.14.18]
- DNMT1 (129625653): DNA (cytosine-5)-methyltransferase 1 [K00558; EC 2.1.1.37]
- PIK3CA (129643848): phosphatidylinositol-4,5-bisphosphate 3-kinase catalytic subunit alpha/beta/delta [K00922; EC 2.7.1.153]
- PIK3CB (129644127): phosphatidylinositol-4,5-bisphosphate 3-kinase catalytic subunit alpha/beta/delta [K00922; EC 2.7.1.153]
- PIK3CD (129653077): phosphatidylinositol-4,5-bisphosphate 3-kinase catalytic subunit alpha/beta/delta [K00922; EC 2.7.1.153]
- PTEN (129636851): phosphatidylinositol-3,4,5-trisphosphate 3-phosphatase and dual-specificity protein phosphatase PTEN [K01110; EC 3.1.3.16, 3.1.3.48, 3.1.3.67]
- PLCG1 (129625944): phosphatidylinositol phospholipase C, gamma-1 [K01116; EC 3.1.4.11]
- PLAU (129620478): urokinase plasminogen activator [K01348; EC 3.4.21.73]
- GLS (129646569): glutaminase [K01425; EC 3.5.1.2]
- GLS2 (129650018): glutaminase [K01425; EC 3.5.1.2]
- APC (129620786): adenomatosis polyposis coli protein [K02085]
- APC2 (129631966): adenomatosis polyposis coli protein [K02085]
- CDK6 (129658878): cyclin-dependent kinase 6 [K02091; EC 2.7.11.22]
- BCL2 (129636234): apoptosis regulator Bcl-2 [K02161]
- CASP3 (129643179): caspase 3 [K02187; EC 3.4.22.56]
- FZD3 (129649843): frizzled 3 [K02329]
- MCL1 (129654778): myeloid leukemia cell differntiation protein MCL-1 [K02539]
- NFKB1 (129657537): nuclear factor NF-kappa-B p105 subunit [K02580]
- NOTCH1 (129623720): Notch 1 [K02599]
- PIK3R2 (129623668): phosphoinositide-3-kinase regulatory subunit alpha/beta/delta [K02649]
- PIK3R1 (129633234): phosphoinositide-3-kinase regulatory subunit alpha/beta/delta [K02649]
- PIK3R3 (129655509): phosphoinositide-3-kinase regulatory subunit alpha/beta/delta [K02649]
- PRKCA (129648527): classical protein kinase C alpha type [K02677; EC 2.7.11.13]
- HRAS (129652171): GTPase HRas [K02833]
- SOS2 (129621308): son of sevenless [K03099]
- SOS1 (129622942): son of sevenless [K03099]
- PDGFA (129637453): platelet-derived growth factor subunit A [K04359]
- EGFR (129634993): epidermal growth factor receptor [K04361; EC 2.7.10.1]
- PDGFRA (129657862): platelet-derived growth factor receptor alpha [K04363; EC 2.7.10.1]
- GRB2 (129648635): growth factor receptor-bound protein 2 [K04364]
- RAF1 (129634939): RAF proto-oncogene serine/threonine-protein kinase [K04366; EC 2.7.11.1]
- MAP2K1 (129620923): mitogen-activated protein kinase kinase 1 [K04368; EC 2.7.12.2]
- MAP2K2 (129627606): mitogen-activated protein kinase kinase 2 [K04369; EC 2.7.12.2]
- MAPK1 (129629641): mitogen-activated protein kinase 1/3 [K04371; EC 2.7.11.24]
- MAPK3 (129637806): mitogen-activated protein kinase 1/3 [K04371; EC 2.7.11.24]
- MYC (129626603): Myc proto-oncogene protein [K04377]
- CRKL (129629669): C-crk adapter molecule crk [K04438]
- CRK (129649500): C-crk adapter molecule crk [K04438]
- MAPK7 (129649204): mitogen-activated protein kinase 7 [K04464; EC 2.7.11.24]
- CREBBP (129637428): E1A/CREB-binding protein [K04498; EC 2.3.1.48]
- EP300 (129641838): E1A/CREB-binding protein [K04498; EC 2.3.1.48]
- RHOA (129635364): Ras homolog gene family, member A [K04513]
- ROCK1 (129636153): Rho-associated protein kinase 1 [K04514; EC 2.7.11.39]
- BMPR2 (129646650): bone morphogenetic protein receptor type-2 [K04671; EC 2.7.11.30]
- STAT3 (129648973): signal transducer and activator of transcription 3 [K04692]
- SOCS1 (129637851): suppressor of cytokine signaling 1 [K04694]
- PIM1 (129645959): proto-oncogene serine/threonine-protein kinase Pim-1 [K04702; EC 2.7.11.1]
- ATM (129628377): serine-protein kinase ATM [K04728; EC 2.7.11.1]
- ERBB2 (129649034): receptor tyrosine-protein kinase erbB-2 [K05083; EC 2.7.10.1]
- ERBB3 (129649731): receptor tyrosine-protein kinase erbB-3 [K05084; EC 2.7.10.1]
- PDGFRB (129635465): platelet-derived growth factor receptor beta [K05089; EC 2.7.10.1]
- FGFR3 (129658179): fibroblast growth factor receptor 3 [K05094; EC 2.7.10.1]
- MET (129659167): proto-oncogene tyrosine-protein kinase Met [K05099; EC 2.7.10.1]
- VEGFA (129645852): vascular endothelial growth factor A [K05448]
- EFNA5 (129640660): ephrin-A [K05462]
- EFNA2 (129642205): ephrin-A [K05462]
- EFNA3 (129654662): ephrin-A [K05462]
- EFNA4 (129654663): ephrin-A [K05462]
- ABCC1 (129637460): ATP-binding cassette, subfamily C (CFTR/MRP), member 1 [K05665; EC 7.6.2.3]
- RDX (129628400): radixin [K05762]
- PLCG2 (129630901): phosphatidylinositol phospholipase C, gamma-2 [K05859; EC 3.1.4.11]
- CDC25B (129625663): M-phase inducer phosphatase 2 [K05866; EC 3.1.3.48]
- HDAC2 (129619781): histone deacetylase 1/2 [K06067; EC 3.5.1.98]
- HDAC1 (129646904): histone deacetylase 1/2 [K06067; EC 3.5.1.98]
- TNXB (129645769): tenascin [K06252]
- TNC (129650699): tenascin [K06252]
- TNN (129653243): tenascin [K06252]
- TNR (129654040): tenascin [K06252]
- SHC1 (129654671): SHC-transforming protein 1 [K06279]
- ITGA5 (129655052): integrin alpha 5 [K06484]
- ITGB3 (129648866): integrin beta 3 [K06493]
- ABL1 (129623658): abelson tyrosine-protein kinase 1 [K06619; EC 2.7.10.2]
- E2F3 (129645501): transcription factor E2F3 [K06620]
- CDKN1B (129645437): cyclin-dependent kinase inhibitor 1B [K06624]
- CDKN1A (129645971): cyclin-dependent kinase inhibitor 1A [K06625]
- CCNE2 (129627053): G1/S-specific cyclin-E1 [K06626]
- CCNE1 (129631541): G1/S-specific cyclin-E1 [K06626]
- MDM2 (129651287): E3 ubiquitin-protein ligase Mdm2 [K06643; EC 2.3.2.27]
- CDC25A (129634991): M-phase inducer phosphatase 1 [K06645; EC 3.1.3.48]
- IRS2 (129624768): insulin receptor substrate 2 [K07187]
- MTOR (129653055): serine/threonine-protein kinase mTOR [K07203; EC 2.7.11.1]
- RPTOR (129648732): regulatory associated protein of mTOR [K07204]
- IKBKB (129642972): inhibitor of nuclear factor kappa-B kinase subunit beta [K07209; EC 2.7.11.10]
- 129622928: cytochrome P450 family 1 subfamily B1 [K07410; EC 1.14.14.1]
- 129625148: vitamin D3 24-hydroxylase [K07436; EC 1.14.15.16]
- VIM (129625486): vimentin [K07606]
- KRAS (129646279): GTPase KRas [K07827]
- NRAS (129654901): GTPase NRas [K07828]
- MMP16 (129627099): matrix metalloproteinase-16 (membrane-inserted) [K07996; EC 3.4.24.-]
- EZR (129620214): ezrin [K08007]
- DDIT4 (129619892): DNA-damage-inducible transcript 4 [K08270]
- ST14 (129652491): suppressor of tumorigenicity protein 14 [K08670; EC 3.4.21.109]
- HMGA2 (129651048): high mobility group AT-hook protein 2 [K09283]
- E2F2 (129647066): transcription factor E2F2 [K09389]
- RASSF1 (129635007): Ras association domain-containing protein 1 [K09850]
- MDM4 (129652766): protein Mdm4 [K10127]
- 129658951: protein Mdm4 [K10127]
- SERPINB5 (129636081): serpin B5 [K10139]
- 129620035: cyclin G1 [K10145]
- CCNG1 (129637769): cyclin G1 [K10145]
- TP63 (129643722): tumor protein p63 [K10149]
- CCND2 (129643727): G1/S-specific cyclin-D2 [K10151]
- UBE2I (129637490): ubiquitin-conjugating enzyme E2 I [K10577]
- BRCA1 (129648938): breast cancer type 1 susceptibility protein [K10605; EC 2.3.2.27]
- HDAC5 (129648920): histone deacetylase 4/5 [K11406; EC 3.5.1.98]
- HDAC4 (129655771): histone deacetylase 4/5 [K11406; EC 3.5.1.98]
- EZH2 (129659642): [histone H3]-lysine27 N-trimethyltransferase EZH2 [K11430; EC 2.1.1.356]
- DICER1 (129634440): endoribonuclease Dicer [K11592; EC 3.1.26.-]
- PTGS2 (129653372): prostaglandin-endoperoxide synthase 2 [K11987; EC 1.14.99.1]
- TRIM71 (129635374): tripartite motif-containing protein 71 [K12035; EC 2.3.2.27]
- TGFB2 (129652852): transforming growth factor beta-2 [K13376]
- SLC7A1 (129624470): solute carrier family 7 (cationic amino acid transporter), member 1 [K13863]
- BAK1 (129646039): Bcl-2 homologous antagonist/killer [K14021]
- SLC45A3 (129653887): solute carrier family 45, member 3 [K15379]
- IRS1 (129646832): insulin receptor substrate 1 [K16172]
- BCL2L11 (129622725): Bcl-2-like protein 11 [K16341]
- THBS1 (129621200): thrombospondin 1 [K16857]
- TIMP3 (129647709): metalloproteinase inhibitor 3 [K16866]
- SPRY2 (129624601): protein sprouty homolog 2 [K17383]
- PDGFB (129642495): platelet-derived growth factor subunit B [K17386]
- KIF23 (129620975): kinesin family member 23 [K17387]
- 129639376: kinesin family member 23 [K17387]
- DNMT3A (129623386): DNA (cytosine-5)-methyltransferase 3 [K17398; EC 2.1.1.37]
- ZFPM2 (129626975): zinc finger protein ZFPM2 [K17442]
- SHC4 (129621498): SHC-transforming protein 4 [K17449]
- E2F1 (129625855): transcription factor E2F1 [K17454]
- PRKCE (129623007): novel protein kinase C epsilon type [K18050; EC 2.7.11.13]
- PRKCB (129637479): classical protein kinase C beta type [K19662; EC 2.7.11.13]
- PRKCG (129630740): classical protein kinase C gamma type [K19663; EC 2.7.11.13]
- NOTCH2 (129654850): Notch 2 [K20994]
- NOTCH3 (129624451): Notch 3 [K20995]
- NOTCH4 (129645782): Notch 4 [K20996]
- ZEB2 (129646470): zinc finger homeobox protein 2 [K23560]

Name of this pathway: MicroRNAs in cancer - Bubalus kerabau (carabao)
KEGG pathway bke05206
Class: Human Diseases > Cancer: overview
